L-histidine degradation into L-glutamate in Candidatus Cryosericum septentrionale

Class: Amino-acid degradation. Proteins placed by automatic annotation (unreviewed entries).

Sub-pathway: N-formimidoyl-L-glutamate from L-histidine
Step 1 of 3: histidine ammonia-lyase (EC 4.3.1.3). Genes: hutH (SMC1_07775, A0A398DVY9)
  L-histidine = trans-urocanate + NH4(+) [RHEA:21232]
Step 2 of 3: urocanate hydratase (EC 4.2.1.49). Genes: hutU (SMC1_07770, A0A398DWN3)
  4-imidazolone-5-propanoate = trans-urocanate + H2O [RHEA:13101]
Step 3 of 3: imidazolonepropionase (EC 3.5.2.7). Genes: hutI (SMC1_07185, A0A398E143)
  4-imidazolone-5-propanoate + H2O = N-formimidoyl-L-glutamate [RHEA:23660]

Not placed at a step:
Other members. Genes: ftcD (SMC1_07180, A0A398DN26)
